Organism: Nautilia profundicola AmH. Proteins placed by automatic annotation (unreviewed entries).

Sub-pathway: L-homoserine from L-aspartate
Step 1 of 3: aspartate kinase (EC 2.7.2.4). Genes: NAMH_1214 (B9LAF0)
  L-aspartate + ATP = 4-phospho-L-aspartate + ADP [RHEA:23776]
Step 2 of 3: aspartate-semialdehyde dehydrogenase (EC 1.2.1.11). Genes: asd (NAMH_0668, B9L8X2)
  L-aspartate 4-semialdehyde + phosphate + NADP(+) = 4-phospho-L-aspartate + NADPH + H(+) [RHEA:24284]
Step 3 of 3: homoserine dehydrogenase (EC 1.1.1.3). Genes: NAMH_0468 (B9L8C8)
  L-homoserine + NADP(+) = L-aspartate 4-semialdehyde + NADPH + H(+) [RHEA:15761]

Sub-pathway: L-methionine from L-homocysteine (MetE route)
Step 1 of 1: 5-methyltetrahydropteroyltriglutamate--homocysteine S-methyltransferase (EC 2.1.1.14). Genes: metE (NAMH_0475, B9L8D5)
  5-methyltetrahydropteroyltri-L-glutamate + L-homocysteine = tetrahydropteroyltri-L-glutamate + L-methionine [RHEA:21196]

Pathway: L-methionine biosynthesis via de novo pathway (amino-acid biosynthesis) in Nautilia profundicola AmH.
